GMP biosynthesis in Pelagimonas phthalicica

Class: Purine metabolism. Proteins placed by automatic annotation (unreviewed entries).

Sub-pathway: GMP from XMP (L-Gln route)
Step 1 of 1: GMP synthase (glutamine-hydrolyzing) (EC 6.3.5.2). Genes: guaA_3 (TRP8649_02879, A0A238JED5)
  XMP + L-glutamine + ATP + H2O = GMP + L-glutamate + AMP + diphosphate + 2 H(+) [RHEA:11680]
